Benzoate degradation - Paenibacillus aurantius
KEGG pathway paun00362
Organism: Paenibacillus aurantius (Prokaryotes > Bacteria > Bacilli > Paenibacillus)
The steps and any description are KEGG's general ones. This genome's genes are matched to them by orthology.
Class: Metabolism > Xenobiotics biodegradation and metabolism

Reactions:
2-Oxo-2,3-dihydrofuran-5-acetate => 3-Oxoadipate. 2-Oxo-2,3-dihydrofuran-5-acetate + H2O <=> 3-Oxoadipate (R02991, EC 3.1.1.24). Catalysed by 3-oxoadipate enol-lactonase: MJA45_14715.
Cyclohexane-1-carboxylate => trans-4-Hydroxycyclohexanecarboxylate. Cyclohexane-1-carboxylate + 2 Reduced ferredoxin + Oxygen + 2 H+ <=> trans-4-Hydroxycyclohexanecarboxylate + 2 Oxidized ferredoxin + H2O (R13327, EC 1.14.15.40). Catalysed by ferredoxin, 2Fe-2S: MJA45_16840.
4-Hydroxy-2-oxopentanoate => Acetaldehyde + Pyruvate. Acetaldehyde + Pyruvate <=> 4-Hydroxy-2-oxopentanoate (R00750, EC 4.1.3.39). Catalysed by 4-hydroxy 2-oxovalerate aldolase: MJA45_05115.
2-Hydroxymuconate <=> gamma-Oxalocrotonate (R03966, EC 5.3.2.6). Catalysed by 4-oxalocrotonate tautomerase: MJA45_20105.
3-Oxoadipyl-CoA => Succinyl-CoA + Acetyl-CoA. Succinyl-CoA + Acetyl-CoA <=> CoA + 3-Oxoadipyl-CoA (R00829, EC 2.3.1.16). Catalysed by acetyl-CoA acyltransferase: MJA45_08515.
2-Carboxy-2,5-dihydro-5-oxofuran-2-acetate <=> 2-Oxo-2,3-dihydrofuran-5-acetate. 2-Carboxy-2,5-dihydro-5-oxofuran-2-acetate <=> 2-Oxo-2,3-dihydrofuran-5-acetate + CO2 (R03470, EC 4.1.1.44). Catalysed by 4-carboxymuconolactone decarboxylase: MJA45_22160.
3-Hydroxypimeloyl-CoA => 3-Oxopimeloyl-CoA. 3-Hydroxypimeloyl-CoA + NAD+ <=> 3-Oxopimeloyl-CoA + NADH + H+ (R05305, EC 1.1.1.35). Catalysed by 3-hydroxyacyl-CoA dehydrogenase: MJA45_08510.
3-Oxopimeloyl-CoA => Glutaryl-CoA. 3-Oxopimeloyl-CoA + CoA <=> Glutaryl-CoA + Acetyl-CoA (R05586, EC 2.3.1.16). Catalysed by acetyl-CoA acyltransferase: MJA45_08515.
(S)-3-Hydroxybutanoyl-CoA => Acetoacetyl-CoA. (S)-3-Hydroxybutanoyl-CoA + NADP+ <=> Acetoacetyl-CoA + NADPH + H+ (R01976, EC 1.1.1.157). Catalysed by 3-hydroxybutyryl-CoA dehydrogenase: MJA45_16555.
Acetoacetyl-CoA => Acetyl-CoA. 2 Acetyl-CoA <=> CoA + Acetoacetyl-CoA (R00238, EC 2.3.1.16). Catalysed by acetyl-CoA acyltransferase: MJA45_08515.
(1E)-4-Oxobut-1-ene-1,2,4-tricarboxylate => 4-Carboxy-4-hydroxy-2-oxoadipate. 4-Carboxy-4-hydroxy-2-oxoadipate <=> (1E)-4-Oxobut-1-ene-1,2,4-tricarboxylate + H2O (R04478, EC 4.2.1.83). Catalysed by 4-oxalomesaconate hydratase: MJA45_02735, MJA45_09410.
